Organism: Caenorhabditis elegans

Inferred computationally, by protein orthology, from the curated human pathway; names of forms and residue numbers follow that pathway's proteins.

Steps, following the curated links (steps without a link are placed after those that make their inputs):

Reaction 1: Glc6P is isomerised to I3P by ISYNA1 in the cytosol
Reaction: Glc6P -> I3P
Compartment: cytosol
Catalyst: ISYNA1:NAD+, inositol-3-phosphate synthase activity (EC 5.5.1.4)
Where:
  Glc6P = D-glucopyranose 6-phosphate(2-)
  I3P = 1D-myo-inositol 3-phosphate(2-)
  ISYNA1:NAD+ = complex of NAD, inos-1
References, PMID: 15024000
Leads to: step 3

Reaction 2: I(3,4)P2 is dephosphorylated to I3P by INPP4A/B in the cytosol
Reaction: I(3,4)P2 + H2O -> Pi + I3P
Compartment: cytosol
Catalyst: inpp-4b, inositol-3,4-bisphosphate 4-phosphatase activity (EC 3.1.3)
Where:
  I(3,4)P2 = 1D-myo-inositol 3,4-biphosphate(4-)
References, PMID: 9295334, 7608176
Leads to: step 3

Reaction 3: I3P is dephosphorylated to Ins by IMPA1/2 in the cytosol
Reaction: H2O + I3P -> Ins + Pi
Compartment: cytosol
Catalyst: IMPA1/2, inositol monophosphate 3-phosphatase activity (EC 3.1.3.25)
Where:
  Ins = myo-inositol
  IMPA1/2 = any of IMPA1 dimer, IMPA2 dimer
  IMPA1 dimer = complex of 2 IMPA1:Mg2+
  IMPA1:Mg2+ = complex of IMPA1 (ttx-7), Mg2+
  IMPA2 dimer = complex of 2 IMPA2:Mg2+
  IMPA2:Mg2+ = complex of IMPA2 (ttx-7), Mg2+
References, PMID: 17068342
Leads to: step 4

Reaction 4: MIOX oxidises Ins to GlcA
Reaction: Ins + O2 -> H+ + GlcA + H2O
Compartment: cytosol
Catalyst: MIOX:2xFe2+, inositol oxygenase activity (EC 1.13.99.1)
Where:
  GlcA = D-glucopyranuronate
  MIOX:2xFe2+ = complex of 2 Fe2+, MIOX (C54E4.5)
References, PMID: 15504367, 18364358

Reaction 5: I(1,4,5)P3 is dephosphorylated to I(1,4)P2 by INPP5A/B at the plasma membrane
Reaction: IP3 + H2O -> Pi + I(1,4)P2
Compartment: cytosol
Catalyst: INPP5A/B [plasma membrane], inositol-1,4,5-trisphosphate 5-phosphatase activity (EC 3.1.3.56)
Where:
  IP3 = 1D-myo-inositol 1,4,5-trisphosphate(6-)
  I(1,4)P2 = 1D-myo-inositol 1,4-bisphosphate(4-)
  INPP5A/B = any of ipp-5, ocrl-1
References, PMID: 15474001, 8006039, 7721860, 1718960
Follows, from another pathway: PI(4,5)P2 is hydrolysed to I(1,4,5)P3 and DAG by cytosolic PLC[2] at the plasma membrane; PI(4,5)P2 is hydrolysed to I(1,4,5)P3 and DAG by tethered PLC[1] at the plasma membrane; PL(C)D4:3xCa2+ hydrolse PI(4,5)P2 to I(1,4,5)P3 and DAG at the ER membrane; I(1,3,4,5)P4 is dephosphorylated to I(1,4,5)P3 by PTEN in the cytosol

Reaction 6: I4P is dephosphorylated to Ins by IMPA1/2 in the cytosol
Reaction: I4P + H2O -> Ins + Pi
Compartment: cytosol
Catalyst: IMPA1/2, inositol monophosphate 4-phosphatase activity (EC 3.1.3.25)
Where:
  I4P = 1D-myo-inositol 4-phosphate(2-)
References, PMID: 17068342

Reaction 7: I(1,4,5)P3 is dephosphorylated to I(1,4)P2 by INPP5(4) in the cytosol
Reaction: IP3 + H2O -> Pi + I(1,4)P2
Compartment: cytosol
Catalyst: INPP5(4), inositol-1,4,5-trisphosphate 5-phosphatase activity (EC 3.1.3.56)
Where:
  INPP5(4) = any of ocrl-1, inpp-1, unc-26(1-1573)
References, PMID: 15474001, 9430698, 10593988, 7761412
Follows, from another pathway: PI(4,5)P2 is hydrolysed to I(1,4,5)P3 and DAG by cytosolic PLC[2] at the plasma membrane; PI(4,5)P2 is hydrolysed to I(1,4,5)P3 and DAG by tethered PLC[1] at the plasma membrane; PL(C)D4:3xCa2+ hydrolse PI(4,5)P2 to I(1,4,5)P3 and DAG at the ER membrane; I(1,3,4,5)P4 is dephosphorylated to I(1,4,5)P3 by PTEN in the cytosol

Reaction 8: I1P is dephosphorylated to Ins by IMPA1/2 in the cytosol
Reaction: H2O + I1P -> Ins + Pi
Compartment: cytosol
Catalyst: IMPA1/2, inositol monophosphate 1-phosphatase activity (EC 3.1.3.25)
Where:
  I1P = 1D-myo-inositol 1-phosphate(2-)
References, PMID: 17068342, 1377913

Reaction 9: I(1,3,4)P3 is dephosphorylated to I(1,3)P2 by INPP4A/B in the cytosol
Reaction: I(1,3,4)P3 + H2O -> Pi + I(1,3)P2
Compartment: cytosol
Catalyst: inpp-4b, inositol-1,3,4-trisphosphate 4-phosphatase activity (EC 3.1.3)
Where:
  I(1,3,4)P3 = 1D-myo-inositol 1,3,4-trisphosphate(6-)
  I(1,3)P2 = 1D-myo-inositol 1,3-biphosphate(4-)
References, PMID: 9295334, 7608176
Follows, from another pathway: I(1,3,4,5)P4 is dephosphorylated to I(1,3,4)P3 by INPP5[3]/ITPK1 in the cytosol; I(1,3,4,5)P4 is dephosphorylated to I(1,3,4)P3 by INPP5B at the plasma membrane

Members (8): C54E4.5, inos-1, inpp-1, inpp-4B, ipp-5, ocrl-1, ttx-7, unc-26

Pathway: Synthesis of IP2, IP, and Ins in the cytosol
Reactome R-CEL-1855183; GO: inositol phosphate metabolic process (GO:0043647)

Part of: Inositol phosphate metabolism

References, PMID: 20414202, 15024000, 11331907, 17068342